Organism: Formicincola oecophyllae F3b2, genome GCF_006542395.2 (Alphaproteobacteria); 8 of 11 orthologous groups of one pathway present.

- PrsA, Phosphoribosylpyrophosphate synthetase (COG0462; EC 2.7.6.1): E3E12_RS04405 (WP_141443252.1, 310 aa)
  D-ribose 5-phosphate + ATP = 5-phospho-alpha-D-ribose 1-diphosphate + AMP + H(+)
- HisG, ATP phosphoribosyltransferase (COG0040; EC 2.4.2.17): E3E12_RS04470 (WP_141444077.1, 214 aa)
  1-(5-phospho-beta-D-ribosyl)-ATP + diphosphate = 5-phospho-alpha-D-ribose 1-diphosphate + ATP
- HisI2, Phosphoribosyl-ATP pyrophosphohydrolase (COG0140; EC 3.6.1.31): E3E12_RS02715 (WP_141442938.1, 114 aa)
  1-(5-phospho-beta-D-ribosyl)-ATP + H2O = 1-(5-phospho-beta-D-ribosyl)-5'-AMP + diphosphate + H(+)
- HisI1, Phosphoribosyl-AMP cyclohydrolase (COG0139; EC 3.5.4.19): E3E12_RS00245 (WP_141442535.1, 169 aa)
  1-(5-phospho-beta-D-ribosyl)-5'-AMP + H2O = 1-(5-phospho-beta-D-ribosyl)-5-[(5-phospho-beta-D-ribosylamino)methylideneamino]imidazole-4-carboxamide
- HisF, Imidazole glycerol-phosphate, synthase subunit (COG0107; EC 4.3.2.10): E3E12_RS02710 (WP_141442937.1, 254 aa)
  5-[(5-phospho-1-deoxy-D-ribulos-1-ylimino)methylamino]-1-(5-phospho-beta-D-ribosyl)imidazole-4-carboxamide + L-glutamine = D-erythro-1-(imidazol-4-yl)glycerol 3-phosphate + 5-amino-1-(5-phospho-beta-D-ribosyl)imidazole-4-carboxamide + L-glutamate + H(+)
- HisH, Imidazole glycerol-phosphate synthase, glutamine amidotransferase subunit (COG0118; EC 4.3.2.10): E3E12_RS02380 (WP_141442899.1, 225 aa)
  5-[(5-phospho-1-deoxy-D-ribulos-1-ylimino)methylamino]-1-(5-phospho-beta-D-ribosyl)imidazole-4-carboxamide + L-glutamine = D-erythro-1-(imidazol-4-yl)glycerol 3-phosphate + 5-amino-1-(5-phospho-beta-D-ribosyl)imidazole-4-carboxamide + L-glutamate + H(+)
- HisB2, Imidazole glycerol-phosphate dehydratase (COG0131; EC 4.2.1.19): E3E12_RS02375 (WP_240810545.1, 248 aa)
  D-erythro-1-(imidazol-4-yl)glycerol 3-phosphate = 3-(imidazol-4-yl)-2-oxopropyl phosphate + H2O
- HisD, Histidinol dehydrogenase (COG0141; EC 1.1.1.23): E3E12_RS04475 (WP_141443263.1, 439 aa)
  L-histidinol + 2 NAD(+) + H2O = L-histidine + 2 NADH + 3 H(+)
Not found in this genome: HisA (COG0106), HisB1/GmhB (COG0241), HIS2 (COG1387)

Pathway or system: Histidine biosynthesis.
